Murein Biosynthesis in Yersinia pestis CO92
Subsystem of EMBL GEMs Yersinia pestis CO92, a genome-scale metabolic model of Yersinia pestis CO92. It holds 12 reactions and 8 genes.
The model file names no subsystems; reactions are grouped by the subsystem or pathway that their identifiers have in BiGG, VMH, KEGG or MetaCyc, so a group may be only a fragment of its pathway.

reaction | equation | compartment | EC | gene rule | PMID
MDDCP5pp: Murein D,D-carboxypeptidase (murein5p3p) (periplasm) | H2O + Two linked disacharide pentapeptide and tripeptide murein units (uncrosslinked, middle of chain) -> D-Alanine + Two linked disacharide tetrapeptide and tripeptide murein units (uncrosslinked, middle of chain) | periplasm | 3.4.16.4 | YP_002346345.1 or YP_002347557.1 or YP_002348395.1 | -
MLDCP2Bpp: Murein L,D-carboxypeptidase (murein4p3p) (periplasm) | H2O + Two linked disacharide tetrapeptide and tripeptide murein units (uncrosslinked, middle of chain) -> D-Alanine + Two linked disacharide tripeptide murein units (uncrosslinked, middle of chain) | periplasm | 3.4.17.13 | - | -
MPTG: Murein polymerizing transglycosylase | 2 Undecaprenyl-diphospho-N-acetylmuramoyl-(N-acetylglucosamine)-L-ala-D-glu-meso-2,6-diaminopimeloyl-D-ala-D-ala [cytosol] -> 2 H+ [cytosol] + 2 Undecaprenyl diphosphate [cytosol] + Two linked disacharide pentapeptide murein units (uncrosslinked, middle of chain) [periplasm] | several | - | YP_002345231.1 or YP_002348285.1 or YP_002348439.1 | -
MCTP1App: Murein crosslinking transpeptidase 1A:(A2pm->D-ala) (periplasm) | Two linked disacharide pentapeptide murein units (uncrosslinked, middle of chain) -> D-Alanine + Two disacharide linked murein units, pentapeptide crosslinked tetrapeptide (A2pm->D-ala) (middle of chain) | periplasm | - | YP_002345231.1 or YP_002345620.1 or YP_002347560.1 or YP_002348285.1 | -
MDDCP1pp: Murein D,D-carboxypeptidase (murein5px4p) (periplasm) | H2O + Two disacharide linked murein units, pentapeptide crosslinked tetrapeptide (A2pm->D-ala) (middle of chain) -> D-Alanine + Two disacharide linked murein units, tetrapeptide corsslinked tetrapeptide (A2pm->D-ala) (middle of chain) | periplasm | 3.4.16.4 | YP_002346345.1 or YP_002347557.1 or YP_002348395.1 | -
MLDCP1App: Murein L,D-carboxypeptidase (murein5px4p) (periplasm) | H2O + Two disacharide linked murein units, pentapeptide crosslinked tetrapeptide (A2pm->D-ala) (middle of chain) -> D-Alanyl-D-alanine + Two disacharide linked murein units, tripeptide crosslinked tetrapeptide (A2pm->D-ala) (middle of chain) | periplasm | 3.4.17.13 | - | -
MCTP1Bpp: Murein crosslinking transpeptidase 1B:(A2pm->A2pm) (periplasm) | Two linked disacharide pentapeptide murein units (uncrosslinked, middle of chain) -> D-Alanyl-D-alanine + Two disacharide linked murein units, pentapeptide corsslinked tripeptide (A2pm->A2pm) (middle of chain) | periplasm | - | YP_002345231.1 or YP_002348285.1 | -
MDDCP3pp: Murein D,D-carboxypeptidase (murein5p5p) (periplasm) | H2O + Two linked disacharide pentapeptide murein units (uncrosslinked, middle of chain) -> D-Alanine + Two linked disacharide pentapeptide and tetrapeptide murein units (uncrosslinked, middle of chain) | periplasm | 3.4.16.4 | YP_002346345.1 or YP_002347557.1 or YP_002348395.1 | -
MDDCP4pp: Murein D,D-carboxypeptidase (murein5p4p) (periplasm) | H2O + Two linked disacharide pentapeptide and tetrapeptide murein units (uncrosslinked, middle of chain) -> D-Alanine + Two linked disacharide tetrapeptide murein units (uncrosslinked, middle of chain) | periplasm | 3.4.16.4 | YP_002346345.1 or YP_002347557.1 or YP_002348395.1 | -
MPTG2: Murein polymerizing transglycosylase 2 (three linked units) | Undecaprenyl-diphospho-N-acetylmuramoyl-(N-acetylglucosamine)-L-ala-D-glu-meso-2,6-diaminopimeloyl-D-ala-D-ala [cytosol] + Two linked disacharide pentapeptide murein units (uncrosslinked, middle of chain) [periplasm] -> H+ [cytosol] + Undecaprenyl diphosphate [cytosol] + Three linked disacharide pentapeptide murein units (uncrosslinked, middle of chain) [periplasm] | several | - | YP_002345231.1 or YP_002348285.1 or YP_002348439.1 | -
MCTP2App: Murein crosslinking transpeptidase 1A:(A2pm->D-ala) (periplasm) | Three linked disacharide pentapeptide murein units (uncrosslinked, middle of chain) -> 2 D-Alanine + Three disacharide linked murein units (pentapeptide crosslinked tetrapeptide (A2pm->D-ala) tetrapeptide corsslinked tetrapeptide (A2pm->D-ala)) (middle of chain) | periplasm | - | YP_002345231.1 or YP_002345620.1 or YP_002347560.1 or YP_002348285.1 | -
MDDCP2pp: Murein D,D-carboxypeptidase (murein5px4px4p) (periplasm) | H2O + Three disacharide linked murein units (pentapeptide crosslinked tetrapeptide (A2pm->D-ala) tetrapeptide corsslinked tetrapeptide (A2pm->D-ala)) (middle of chain) -> D-Alanine + Three disacharide linked murein units (tetrapeptide crosslinked tetrapeptide (A2pm->D-ala) & tetrapeptide corsslinked tetrapeptide (A2pm->D-ala)) (middle of chain) | periplasm | 3.4.16.4 | YP_002346345.1 or YP_002347557.1 or YP_002348395.1 | -

Genes: YP_002345231.1, YP_002345620.1, YP_002347560.1, YP_002348285.1, YP_002346345.1, YP_002347557.1, YP_002348395.1, YP_002348439.1